Pathway: Chloroalkane and chloroalkene degradation - Paenibacillus sophorae
KEGG pathway psop00625
Organism: Paenibacillus sophorae (Prokaryotes > Bacteria > Bacilli > Paenibacillus)
Derived from the reference map by orthology, which does not show that the pathway is active here.
Class: Metabolism > Xenobiotics biodegradation and metabolism

## Reactions
* Chloroacetaldehyde => Chloroacetic acid. Chloroacetaldehyde + NAD+ + H2O <=> Chloroacetic acid + NADH + H+ (R05286, EC 1.2.1.3). Catalysed by aldehyde dehydrogenase (NAD+): KP014_04970.
* Chloroacetic acid => Glycolate. Chloroacetic acid + H2O <=> Glycolate + Hydrochloric acid (R05287, EC 3.8.1.2). Catalysed by 2-haloacid dehalogenase: KP014_08145.
* trans-3-Chloro-2-propene-1-ol => trans-3-Chloroallyl aldehyde. trans-3-Chloro-2-propene-1-ol + NAD+ <=> trans-3-Chloroallyl aldehyde + NADH + H+ (R05233, EC 1.1.1.1). Catalysed by alcohol dehydrogenase: KP014_26905; acetaldehyde dehydrogenase / alcohol dehydrogenase: adhE (KP014_23220); alcohol dehydrogenase: yiaY (KP014_16485).
* trans-3-Chloroallyl aldehyde => trans-3-Chloroacrylic acid. trans-3-Chloroallyl aldehyde + H2O <=> trans-3-Chloroacrylic acid + 2 H+ (R05237, EC 1.2.1.3). Catalysed by aldehyde dehydrogenase (NAD+): KP014_04970.
* cis-3-Chloro-2-propene-1-ol => cis-3-Chloroallyl aldehyde. cis-3-Chloro-2-propene-1-ol + NAD+ <=> cis-3-Chloroallyl aldehyde + NADH + H+ (R05234, EC 1.1.1.1). Catalysed by alcohol dehydrogenase: KP014_26905; acetaldehyde dehydrogenase / alcohol dehydrogenase: adhE; alcohol dehydrogenase: yiaY.
* cis-3-Chloroallyl aldehyde => cis-3-Chloroacrylic acid. cis-3-Chloroallyl aldehyde + H2O <=> cis-3-Chloroacrylic acid + 2 H+ (R05238, EC 1.2.1.3). Catalysed by aldehyde dehydrogenase (NAD+): KP014_04970.
* Acetylene => Ethylene. Acetylene + Reduced ferredoxin + 2 H+ + ATP + H2O <=> Ethylene + Oxidized ferredoxin + ADP + Orthophosphate (R05496, EC 1.18.6.1). Catalysed by nitrogenase delta subunit: anfG (KP014_14770); nitrogenase molybdenum-iron protein alpha chain: KP014_19365, nifD (KP014_25315), KP014_07515, anfD (KP014_14765), KP014_16510, KP014_17980; nitrogenase iron protein NifH: nifH (KP014_25320), nifH (KP014_26830), KP014_27435, nifH (KP014_08680), KP014_14760, nifH (KP014_16520); nitrogenase molybdenum-iron protein beta chain: KP014_19360, nifK (KP014_25310), KP014_27425, KP014_07510, anfK (KP014_14775), KP014_16505, KP014_17975.
